Vitamin B6 metabolism in Erysipelatoclostridium ramosum ERR2221231
Subsystem of AGORA2 Erysipelatoclostridium ramosum ERR2221231, a genome-scale metabolic model of Erysipelatoclostridium ramosum ERR2221231, version 2.01. It holds 7 reactions and 4 genes.

1. Erythrose 4-phosphate dehydrogenase, EC 1.2.1.72
   D-Erythrose 4-phosphate + Water + Nicotinamide adenine dinucleotide <=> 4-Phospho-D-erythronate + 2 proton + Nicotinamide adenine dinucleotide - reduced  (cytosol)
   Genes: ERR2221231.contigs.RAST.CDS.485
   MetaNetX MNXR1822

2. Pyridoxine biosynthesis glutamine amidotransferase, EC 2.4.2.-
   Glyceraldehyde 3-phosphate + L-glutamine + D-ribulose 5-phosphate(2-) => L-glutamate + 3 Water + proton + hydrogenphosphate + Pyridoxal 5-phosphate  (cytosol)
   MetaNetX MNXR79873

3. O-Phospho-4-hydroxy-L-threonine:2-oxoglutarate aminotransferase, EC 2.6.1.52
   L-glutamate + 2-Oxo-3-hydroxy-4-phosphobutanoate <=> 2-Oxoglutarate + O-Phospho-4-hydroxy-L-threonine  (cytosol)
   Genes: ERR2221231.contigs.RAST.CDS.3118
   MetaNetX MNXR32039

4. 4-Hydroxy-L-threonine synthase, EC 4.2.3.1
   Water + O-Phospho-4-hydroxy-L-threonine => 4-Hydroxy-L-threonine + hydrogenphosphate  (cytosol)
   Genes: ERR2221231.contigs.RAST.CDS.2761
   MetaNetX MNXR239

5. Pyridoxamine Kinase, EC 2.7.1.35
   ATP + Pyridoxamine => ADP + proton + Pyridoxamine 5-phosphate  (cytosol)
   Genes: ERR2221231.contigs.RAST.CDS.1925
   Rhea 25107; KEGG R02493; MetaNetX MNXR103357

6. Pyridoxal Kinase, EC 2.7.1.35
   ATP + Pyridoxal => ADP + proton + Pyridoxal 5-phosphate  (cytosol)
   Genes: ERR2221231.contigs.RAST.CDS.1925
   Rhea 10227; KEGG R00174; MetaNetX MNXR103361

7. Pyridoxine Kinase, EC 2.7.1.35
   ATP + Pyridoxine => ADP + proton + Pyridoxine 5-phosphate  (cytosol)
   Genes: ERR2221231.contigs.RAST.CDS.1925
   Rhea 25111; KEGG R01909; MetaNetX MNXR103362